A KEGG organism pathway
Organism: Astur gentilis (Northern goshawk) (Eukaryotes > Animals > Birds > Accipitriformes)
The steps and any description are KEGG's general ones. This genome's genes are matched to them by orthology.

Reaction sequence 1
1) L-Lysine => N6-(L-1,3-Dicarboxypropyl)-L-lysine. N6-(L-1,3-Dicarboxypropyl)-L-lysine + NADP+ + H2O <=> L-Lysine + 2-Oxoglutarate + NADPH + H+ (R00716, EC 1.5.1.8). Catalysed by alpha-aminoadipic semialdehyde synthase: AASS (126044299).
2) N6-(L-1,3-Dicarboxypropyl)-L-lysine <=> L-2-Aminoadipate 6-semialdehyde. N6-(L-1,3-Dicarboxypropyl)-L-lysine + NAD+ + H2O <=> L-Glutamate + L-2-Aminoadipate 6-semialdehyde + NADH + H+ (R02313, EC 1.5.1.9). Catalysed by alpha-aminoadipic semialdehyde synthase: AASS.
3) L-2-Aminoadipate 6-semialdehyde => L-2-Aminoadipate. L-2-Aminoadipate 6-semialdehyde + NAD+ + H2O <=> L-2-Aminoadipate + NADH + H+ (R03102, EC 1.2.1.31). Catalysed by aldehyde dehydrogenase family 7 member A1: ALDH7A1 (126035839). Alternatively: L-2-Aminoadipate 6-semialdehyde + NADP+ + H2O <=> L-2-Aminoadipate + NADPH + H+ (R03103, EC 1.2.1.31). Catalysed by aldehyde dehydrogenase family 7 member A1: ALDH7A1.
4) L-2-Aminoadipate <=> 2-Oxoadipate. L-2-Aminoadipate + 2-Oxoglutarate <=> 2-Oxoadipate + L-Glutamate (R01939, EC 2.6.1.39). Catalysed by kynurenine/2-aminoadipate aminotransferase: AADAT (126034437).
5) 2-Oxoadipate + Enzyme N6-(lipoyl)lysine => [Dihydrolipoyllysine-residue succinyltransferase] S-glutaryldihydrolipoyllysine. 2-Oxoadipate + Enzyme N6-(lipoyl)lysine <=> [Dihydrolipoyllysine-residue succinyltransferase] S-glutaryldihydrolipoyllysine + CO2 (R01940, EC 1.2.4.-). Catalysed by 2-oxoadipate dehydrogenase E1 component: DHTKD1 (126044574). Alternatively: 2-Oxoadipate + Thiamin diphosphate <=> 4-Carboxy-1-hydroxybutyryl-ThPP + CO2 (R13166, EC 1.2.4.-). Catalysed by 2-oxoadipate dehydrogenase E1 component: DHTKD1. Then: 4-Carboxy-1-hydroxybutyryl-ThPP + Enzyme N6-(lipoyl)lysine <=> [Dihydrolipoyllysine-residue succinyltransferase] S-glutaryldihydrolipoyllysine + Thiamin diphosphate (R13167, EC 1.2.4.-). Catalysed by 2-oxoadipate dehydrogenase E1 component: DHTKD1.
6) [Dihydrolipoyllysine-residue succinyltransferase] S-glutaryldihydrolipoyllysine => Glutaryl-CoA. Glutaryl-CoA + Enzyme N6-(dihydrolipoyl)lysine <=> CoA + [Dihydrolipoyllysine-residue succinyltransferase] S-glutaryldihydrolipoyllysine (R02571, EC 2.3.1.61). Catalysed by 2-oxoglutarate dehydrogenase E2 component (dihydrolipoamide succinyltransferase): DLST (126049236).
- Alternative to steps 5-6: 2-Oxoadipate => Glutaryl-CoA. 2-Oxoadipate + CoA + NAD+ <=> Glutaryl-CoA + CO2 + NADH + H+ (R01933, EC 1.2.1.-). Catalysed by dihydrolipoyl dehydrogenase: DLD (126044340); 2-oxoglutarate dehydrogenase E2 component (dihydrolipoamide succinyltransferase): DLST; 2-oxoadipate dehydrogenase E1 component: DHTKD1.
7) New starting compound: Enzyme N6-(dihydrolipoyl)lysine => Enzyme N6-(lipoyl)lysine. Enzyme N6-(dihydrolipoyl)lysine + NAD+ <=> Enzyme N6-(lipoyl)lysine + NADH + H+ (R07618, EC 1.8.1.4). Catalysed by dihydrolipoyl dehydrogenase: DLD.
8) From the product of step 6: Glutaryl-CoA => Crotonoyl-CoA. Glutaryl-CoA + Electron-transferring flavoprotein <=> Crotonoyl-CoA + Reduced electron-transferring flavoprotein + CO2 (R02488, EC 1.3.8.6). Catalysed by glutaryl-CoA dehydrogenase: GCDH (126042928).
9) Crotonoyl-CoA => (S)-3-Hydroxybutanoyl-CoA. (S)-3-Hydroxybutanoyl-CoA <=> Crotonoyl-CoA + H2O (R03026, EC 4.2.1.17). Catalysed by enoyl-CoA hydratase: ECHS1 (126043063); enoyl-CoA hydratase / 3-hydroxyacyl-CoA dehydrogenase / 3,2-trans-enoyl-CoA isomerase: EHHADH (126039798); enoyl-CoA hydratase / long-chain 3-hydroxyacyl-CoA dehydrogenase: HADHA (126046424).
10) (S)-3-Hydroxybutanoyl-CoA <=> Acetoacetyl-CoA. (S)-3-Hydroxybutanoyl-CoA + NAD+ <=> Acetoacetyl-CoA + NADH + H+ (R01975, EC 1.1.1.35). Catalysed by 3-hydroxyacyl-CoA dehydrogenase: HADH (126044964); enoyl-CoA hydratase / 3-hydroxyacyl-CoA dehydrogenase / 3,2-trans-enoyl-CoA isomerase: EHHADH.

Further reactions
- Acetoacetyl-CoA => Acetyl-CoA. 2 Acetyl-CoA <=> CoA + Acetoacetyl-CoA (R00238, EC 2.3.1.9). Catalysed by acetyl-CoA C-acetyltransferase: ACAT2 (126039055), ACAT1 (126048470).
- L-Pipecolate => (S)-2,3,4,5-Tetrahydropyridine-2-carboxylate. L-Pipecolate + Oxygen <=> (S)-2,3,4,5-Tetrahydropyridine-2-carboxylate + Hydrogen peroxide (R02204, EC 1.5.3.7). Catalysed by sarcosine oxidase / L-pipecolate oxidase: PIPOX (126039451).
- Protein lysine => Procollagen 5-hydroxy-L-lysine. Protein lysine + 2-Oxoglutarate + Oxygen <=> Procollagen 5-hydroxy-L-lysine + Succinate + CO2 (R03376, EC 1.14.11.4). Catalysed by procollagen-lysine,2-oxoglutarate 5-dioxygenase 1: PLOD1 (126050367); procollagen-lysine,2-oxoglutarate 5-dioxygenase 2: PLOD2 (126039570); lysyl hydroxylase/galactosyltransferase/glucosyltransferase: 126034626.
- Procollagen 5-hydroxy-L-lysine => 5-(D-Galactosyloxy)-L-lysine-procollagen. UDP-alpha-D-galactose + Procollagen 5-hydroxy-L-lysine <=> UDP + 5-(D-Galactosyloxy)-L-lysine-procollagen (R03380, EC 2.4.1.50). Catalysed by collagen beta-1,O-galactosyltransferase: COLGALT1 (126043229), COLGALT2 (126042186); lysyl hydroxylase/galactosyltransferase/glucosyltransferase: 126034626.
- L-Hydroxylysine => 5-Phosphooxy-L-lysine. GTP + L-Hydroxylysine <=> GDP + 5-Phosphooxy-L-lysine (R03378, EC 2.7.1.81). Catalysed by hydroxylysine kinase: HYKK (126044064).
- 5-Phosphooxy-L-lysine => L-2-Aminoadipate 6-semialdehyde. 5-Phosphooxy-L-lysine + H2O <=> L-2-Aminoadipate 6-semialdehyde + Ammonia + Orthophosphate (R10270, EC 4.2.3.134). Catalysed by 5-phosphonooxy-L-lysine phospho-lyase: PHYKPL (126051153).
- Protein lysine => Protein N6-methyl-L-lysine. Protein lysine + S-Adenosyl-L-methionine <=> Protein N6-methyl-L-lysine + S-Adenosyl-L-homocysteine (R03875, EC 2.1.1.354, 2.1.1.355, 2.1.1.356, 2.1.1.357, 2.1.1.359, 2.1.1.360, 2.1.1.361, 2.1.1.364, 2.1.1.367, 2.1.1.370, 2.1.1.371, 2.1.1.60). Catalysed by [histone H3]-lysine9 N-methyltransferase (ecotropic virus integration site 1 protein): MECOM (126039581); [histone H3]-lysine4 N-trimethyltransferase ASH1L: ASH1L (126040631); [histone H3]-lysine4 N-trimethyltransferase MLL1: KMT2A (126038415); [histone H3]-lysine4 N-trimethyltransferase MLL2: KMT2D (126046316); [histone H3]-lysine4 N-trimethyltransferase MLL3: KMT2C (126038035); [histone H3]-lysine4 N-trimethyltransferase MLL5: KMT2E (126044473); [histone H3]-lysine9 N-trimethyltransferase SUV39H: SUV39H2 (126044433); [histone H3]-lysine9 N-trimethyltransferase EHMT: EHMT2 (126034829), EHMT1 (126052094); [histone H3]-lysine4 N-trimethyltransferase SETD1: SETD1B (126040986); [histone H3]-lysine36 N-trimethyltransferase: SETD2 (126038089); [histone H3]-lysine36 N-dimethyltransferase NSD2: NSD2 (126037148); [histone H3]-lysine4 N-dimethyltransferase / [histone H3]-lysine27 N-dimethyltransferase: NSD3 (126051779); [histone H3]-lysine4/36 N-trimethyltransferase SMYD: SMYD3 (126051535), SMYD2 (126052571), SMYD1 (126053279); [histone H3]-lysine79 N-trimethyltransferase: DOT1L (126041799); [histone H4]-lysine20 N-methyltransferase SETD8: KMT5A (126040879); [histone H3]-lysine27 N-trimethyltransferase EZH2: EZH2 (126045481); [histone H3]-lysine4 N-methyltransferase: SETD7 (126044801); [histone H3]-lysine9 N-trimethyltransferase PRDM2: PRDM2 (126052754); [histone H3]-lysine36 N-dimethyltransferase NSD1: NSD1 (126050779); [histone H3]-lysine27 N-trimethyltransferase EZH1: EZH1 (126038535); [histone H3]-lysine9 N-trimethyltransferase SETDB2: SETDB2 (126045193); calmodulin-lysine N-methyltransferase: CAMKMT (126052802); [histone H4]-lysine20 N-methyltransferase PRDM6: PRDM6 (126035838); [histone H3]-lysine9 N-methyltransferase: PRDM16 (126040369).
- Protein N6-methyl-L-lysine => Protein N6,N6-dimethyl-L-lysine. S-Adenosyl-L-methionine + Protein N6-methyl-L-lysine <=> S-Adenosyl-L-homocysteine + Protein N6,N6-dimethyl-L-lysine (R04866, EC 2.1.1.354, 2.1.1.355, 2.1.1.356, 2.1.1.357, 2.1.1.359, 2.1.1.360, 2.1.1.362, 2.1.1.370, 2.1.1.371, 2.1.1.60). Catalysed by [histone H3]-lysine4 N-trimethyltransferase ASH1L: ASH1L; [histone H3]-lysine4 N-trimethyltransferase MLL1: KMT2A; [histone H3]-lysine4 N-trimethyltransferase MLL2: KMT2D; [histone H3]-lysine4 N-trimethyltransferase MLL3: KMT2C; [histone H3]-lysine4 N-trimethyltransferase MLL5: KMT2E; [histone H3]-lysine9 N-trimethyltransferase SUV39H: SUV39H2; [histone H3]-lysine9 N-trimethyltransferase EHMT: EHMT2, EHMT1; [histone H3]-lysine4 N-trimethyltransferase SETD1: SETD1B; [histone H3]-lysine36 N-trimethyltransferase: SETD2; [histone H3]-lysine36 N-dimethyltransferase NSD2: NSD2; [histone H3]-lysine4 N-dimethyltransferase / [histone H3]-lysine27 N-dimethyltransferase: NSD3; [histone H3]-lysine4/36 N-trimethyltransferase SMYD: SMYD3, SMYD2, SMYD1; [histone H3]-lysine79 N-trimethyltransferase: DOT1L; [histone H4]-N-methyl-L-lysine20 N-methyltransferase: KMT5B (126047232); [histone H3]-lysine27 N-trimethyltransferase EZH2: EZH2; [histone H3]-lysine9 N-trimethyltransferase PRDM2: PRDM2; [histone H3]-lysine36 N-dimethyltransferase NSD1: NSD1; [histone H3]-lysine27 N-trimethyltransferase EZH1: EZH1; [histone H3]-lysine9 N-trimethyltransferase SETDB2: SETDB2; calmodulin-lysine N-methyltransferase: CAMKMT.
- Protein N6,N6-dimethyl-L-lysine => Protein N6,N6,N6-trimethyl-L-lysine. S-Adenosyl-L-methionine + Protein N6,N6-dimethyl-L-lysine <=> S-Adenosyl-L-homocysteine + Protein N6,N6,N6-trimethyl-L-lysine (R04867, EC 2.1.1.354, 2.1.1.355, 2.1.1.356, 2.1.1.359, 2.1.1.360, 2.1.1.366, 2.1.1.60). Catalysed by [histone H3]-lysine4 N-trimethyltransferase ASH1L: ASH1L; [histone H3]-lysine4 N-trimethyltransferase MLL1: KMT2A; [histone H3]-lysine4 N-trimethyltransferase MLL2: KMT2D; [histone H3]-lysine4 N-trimethyltransferase MLL3: KMT2C; [histone H3]-lysine4 N-trimethyltransferase MLL5: KMT2E; [histone H3]-lysine9 N-trimethyltransferase SUV39H: SUV39H2; [histone H3]-lysine9 N-trimethyltransferase EHMT: EHMT2, EHMT1; [histone H3]-N6,N6-dimethyl-lysine9 N-methyltransferase: SETDB1 (126040314); [histone H3]-lysine4 N-trimethyltransferase SETD1: SETD1B; [histone H3]-lysine36 N-trimethyltransferase: SETD2; [histone H3]-lysine36 N-dimethyltransferase NSD2: NSD2; [histone H3]-lysine4 N-dimethyltransferase / [histone H3]-lysine27 N-dimethyltransferase: NSD3; [histone H3]-lysine4/36 N-trimethyltransferase SMYD: SMYD3, SMYD2, SMYD1; [histone H3]-lysine79 N-trimethyltransferase: DOT1L; [histone H3]-lysine27 N-trimethyltransferase EZH2: EZH2; [histone H3]-lysine9 N-trimethyltransferase PRDM2: PRDM2; [histone H3]-lysine36 N-dimethyltransferase NSD1: NSD1; [histone H3]-lysine27 N-trimethyltransferase EZH1: EZH1; [histone H3]-lysine9 N-trimethyltransferase SETDB2: SETDB2; calmodulin-lysine N-methyltransferase: CAMKMT.
- N6,N6,N6-Trimethyl-L-lysine => (3S)-3-Hydroxy-N6,N6,N6-trimethyl-L-lysine. N6,N6,N6-Trimethyl-L-lysine + 2-Oxoglutarate + Oxygen <=> (3S)-3-Hydroxy-N6,N6,N6-trimethyl-L-lysine + Succinate + CO2 (R03451, EC 1.14.11.8). Catalysed by trimethyllysine dioxygenase: TMLHE (126050066).
- 4-Trimethylammoniobutanal => 4-Trimethylammoniobutanoate. 4-Trimethylammoniobutanal + NAD+ + H2O <=> 4-Trimethylammoniobutanoate + NADH + H+ (R03283, EC 1.2.1.3, 1.2.1.47). Catalysed by aldehyde dehydrogenase (NAD+): 126039297, ALDH2 (126040905), ALDH16A1 (126034870); aldehyde dehydrogenase family 9 member A1: ALDH9A1 (126042168); aldehyde dehydrogenase family 7 member A1: ALDH7A1.
- 4-Trimethylammoniobutanoate => Carnitine. 4-Trimethylammoniobutanoate + 2-Oxoglutarate + Oxygen <=> Carnitine + Succinate + CO2 (R02397, EC 1.14.11.1). Catalysed by gamma-butyrobetaine dioxygenase: BBOX1 (126047368).

Compounds on the reference map, across all species
Acetyl-CoA; 2-Oxoglutarate; Glycine; Succinate; L-Lysine; Thiamin diphosphate; Butanoyl-CoA; Acetoacetate; 2-Oxoadipate; Acetoacetyl-CoA; L-Pipecolate; 5-Aminopentanoate; N6-(L-1,3-Dicarboxypropyl)-L-lysine; (S)-2,3,4,5-Tetrahydropyridine-2-carboxylate; Carnitine; Glutarate; Glutaryl-CoA; D-Lysine; Crotonoyl-CoA; L-2-Aminoadipate; 5-Aminopentanamide; (R)-2-Hydroxyglutarate; (3S)-3,6-Diaminohexanoate; (S)-3-Hydroxybutanoyl-CoA; 4-Trimethylammoniobutanal; 4-Trimethylammoniobutanoate; (3S,5S)-3,5-Diaminohexanoate; Procollagen 5-hydroxy-L-lysine; (3S)-3-Hydroxy-N6,N6,N6-trimethyl-L-lysine; Cadaverine; Protein lysine; N6-Acetyl-L-lysine; 5-Acetamidopentanoate; (S)-2-Hydroxyglutarate; 6-Amino-2-oxohexanoate; 5-Oxopentanoate; 5-Phosphooxy-L-lysine; (S)-5-Amino-3-oxohexanoic acid; N6,N6,N6-Trimethyl-L-lysine; D-Lysopine; L-2-Aminoadipate 6-semialdehyde; Delta1-Piperideine-2-carboxylate; 5-(D-Galactosyloxy)-L-lysine-procollagen; (2R,5S)-2,5-Diaminohexanoate; L-3-Aminobutyryl-CoA; Protein N6-methyl-L-lysine; Protein N6,N6-dimethyl-L-lysine; Protein N6,N6,N6-trimethyl-L-lysine; 6-Acetamido-2-oxohexanoate; 2-Amino-5-oxohexanoate; [Dihydrolipoyllysine-residue succinyltransferase] S-glutaryldihydrolipoyllysine; 5-Aminopentanal; Enzyme N6-(lipoyl)lysine; Enzyme N6-(dihydrolipoyl)lysine; L-Hydroxylysine; 4-Carboxy-1-hydroxybutyryl-ThPP

The pathway described above: Lysine degradation - Astur gentilis (Northern goshawk)
KEGG pathway agen00310
Class: Metabolism > Amino acid metabolism

Modules complete in this genome
- Lysine degradation, lysine => saccharopine => acetoacetyl-CoA (M00032)

Related pathways
- Citrate cycle (TCA cycle); Biotin metabolism
